Carbohydrate-active enzymes of one genome, by CAZy family (JGI protein ids).
Glycoside Hydrolases (GH) in 69 proteins; GlycosylTransferases (GT) in 121 proteins; Polysaccharide Lyases (PL) in 6 proteins; Carbohydrate Esterases (CE) in 33 proteins; Auxiliary Activitys (AA) in 11 proteins; Carbohydrate-Binding Modules (CBM) in 28 proteins

GH3
  993711
  964537
  822320
GH5
  843182
  845729
  977822
  821187
GH8
  907584
GH9
  900209
  970581
  904605
  982620
GH13+GH133
  838180
GH15
  869131
  995705
GH16
  823858
  960995
  845374
  828853
GH17
  852087
GH18
  827387
  915875
  852510
  827379
  968970
GH18+CBM19
  870626
  987072
GH18+CBM5
  895893
GH18+CBM5+CBM5
  869943
GH20
  821151
  864302
GH27
  904395
GH29
  859796
  905320
GH31
  824821
  831631
  814638
GH35
  833796
GH36
  817664
  896195
  837953
  827116
GH37
  816118
  904637
  852529
  909628
GH38
  812430
  905727
GH46
  857531
  867545
GH47
  910508
  928423
  913825
  823611
  830134
  911662
GH63
  824626
GH72+CBM43
  864993
GH81
  816955
GH85
  835582
  913135
GH125
  906690
  194109
GHnc
  308337
  991604
  799466
  845752
GT1
  212438
  534847
  795138
  896890
  825837
  834938
  679972
  812435
  914158
  883645
GT2
  83769
  308909
  831523
  855920
  811084
  816795
  890110
  910974
  878138
  892691
  817079
  910011
  815681
  958818
  870904
  820815
  916651
  866819
  987606
  911265
  810892
  916249
GT3
  854691
GT4
  913729
  913124
  797465
  905677
  147370
GT8
  826926
  816798
GT8+GT64
  857556
GT10
  907899
  839194
GT15
  968146
  794054
  823140
  880390
  912872
  805144
  909584
  810749
  823151
  814575
  903862
  896347
GT20
  827746
  907691
  881660
  303086
  873948
  835880
  880000
  834608
GT21
  903956
GT22
  633087
  814690
  822561
  852247
GT24
  827935
GT31
  97489
  888775
  827155
GT31+GT32
  832578
GT33
  817371
GT34
  871866
GT35
  829490
GT39
  910354
  870152
  831439
  907236
  913017
  883428
GT41
  909958
GT47
  855145
GT48
  989213
  992089
  811551
GT49
  813362
  827687
  914427
  827351
  822429
  823020
  908400
  898960
  915600
GT57
  811318
  853323
GT58
  818052
GT59
  879383
GT62
  316869
  884059
  826184
  853013
GT64
  909072
GT66
  824759
GT71
  649931
  921040
  839284
GT76
  215612
GT77
  908127
  847322
  711248
  916367
GT139
  828546
GTnc
  839334
  877110
  824669
  312958
PL8
  948137
  915773
PL14
  104013
  815693
  805967
PL38
  874581
CE4
  829201
  818001
  847365
  856389
  906942
  892972
  812336
  814343
  816495
  835481
  818542
  811740
  986641
  916063
  980158
  824864
  824072
  995716
  970080
  866032
  831946
  911706
CE9
  908495
  937333
CEnc
  915038
  111410
  997322
  844746
  873326
  904480
  883671
  897691
CEnc+CBM108
  909562
AA1
  818622
  996444
  914303
  888990
  812547
AA3
  906918
AA5
  895614
AA6
  831218
  880018
  824399
  822908
CBM12
  857359
CBM13
  802875
  825577
  822229
  846168
  915716
  915633
  801095
  818407
  825469
  873838
  835593
CBM21
  886918
  860832
  442452
  699198
CBM48
  838583
  356650
CBM48+GH13
  961301
CBM50
  818565
  1003247
  814265

The entry described above is Mycotypha africana NRRL 2978 v1.0 (Mycafr1).